KBase model GCF_001597285.1: Transport, extracellular
Organism: Aquipseudomonas alcaligenes
5 reactions and 4 genes.
The model file names no subsystems; reactions are grouped by the subsystem or pathway that their identifiers have in BiGG, VMH, KEGG or MetaCyc, so a group may be only a fragment of its pathway.

reaction | equation | compartment | EC | gene rule | PMID
Na+/Proline-L symporter | L-Proline [extracellular space] + Na+ [extracellular space] <=> L-Proline [cytosol] + Na+ [cytosol] | several | - | putP | -
L-lactate reversible transport via proton symport | H+ [extracellular space] + L-Lactate [extracellular space] <=> H+ [cytosol] + L-Lactate [cytosol] | several | - | A0T30_RS18235 | -
L-lysine reversible transport via proton symport | L-Lysine [extracellular space] + H+ [extracellular space] <=> L-Lysine [cytosol] + H+ [cytosol] | several | - | A0T30_RS07465 | -
phosphate transport in/out via three Na+ symporter | Phosphate [extracellular space] + 3 Na+ [extracellular space] <=> Phosphate [cytosol] + 3 Na+ [cytosol] | several | 2.A.58.-.- | A0T30_RS02510 | -
calcium transport in/out via proton antiporter | Ca2+ [extracellular space] + H+ [cytosol] => Ca2+ [cytosol] + H+ [extracellular space] | several | 2.A.19.-.- | - | -

Genes: putP, A0T30_RS18235, A0T30_RS07465, A0T30_RS02510